Lipopolysaccharide biosynthesis in Pseudidiomarina halophila

Class: Bacterial outer membrane biogenesis. Proteins placed by automatic annotation (unreviewed entries).

Member: 3-deoxy-8-phosphooctulonate synthase (EC 2.5.1.55). Genes: kdsA (CWI69_01735, A0A432Y1Y2)
  D-arabinose 5-phosphate + phosphoenolpyruvate + H2O = 3-deoxy-alpha-D-manno-2-octulosonate-8-phosphate + phosphate [RHEA:14053]
Member: Kdo2-lipid IVA acyltransferase (EC 2.3.1.241). Genes: lpxL (CWI69_05765, A0A432Y238)
  an alpha-Kdo-(2->4)-alpha-Kdo-(2->6)-lipid IVA + a fatty acyl-[ACP] = an alpha-Kdo-(2->4)-alpha-Kdo-(2->6)-(acyl)-lipid IVA + holo-[ACP] [RHEA:69396]
